RNA biosynthesis > RNA polymerase III-dependent transcription > TFIIIc transcription factor complex
Trochodendron aralioides, MapMan bin assignment (PLAZA 5.0)

Identifier: 15.4.4
Parent bin: RNA biosynthesis > RNA polymerase III-dependent transcription
Child terms with annotated genes: RNA biosynthesis > RNA polymerase III-dependent transcription > TFIIIc transcription factor complex > component TFC1/Tau95 (3); RNA biosynthesis > RNA polymerase III-dependent transcription > TFIIIc transcription factor complex > component TFC2/YY1 (2); RNA biosynthesis > RNA polymerase III-dependent transcription > TFIIIc transcription factor complex > promotor-binding component TFC3 (1); RNA biosynthesis > RNA polymerase III-dependent transcription > TFIIIc transcription factor complex > component TFC4/Tau131 (3); RNA biosynthesis > RNA polymerase III-dependent transcription > TFIIIc transcription factor complex > component TFC7/Tau55 (2)

RNA biosynthesis > RNA polymerase III-dependent transcription > TFIIIc transcription factor complex > component TFC1/Tau95 (3):
TAR362G0390 TAR636G0947 TAR636G0254

RNA biosynthesis > RNA polymerase III-dependent transcription > TFIIIc transcription factor complex > component TFC2/YY1 (2):
TAR381G0956, TAR628G0519

RNA biosynthesis > RNA polymerase III-dependent transcription > TFIIIc transcription factor complex > promotor-binding component TFC3 (1):
TAR626G1632

RNA biosynthesis > RNA polymerase III-dependent transcription > TFIIIc transcription factor complex > component TFC4/Tau131 (3):
- TAR628G0771
- TAR633G1289
- TAR633G1719

RNA biosynthesis > RNA polymerase III-dependent transcription > TFIIIc transcription factor complex > component TFC7/Tau55 (2):
TAR624G0176, TAR626G0706
